# 30147.t000385 targets

Organism: Ricinus communis
Source: PlantRegMap
Method: promoter motif matches that lie in conserved elements or pass the FunTFBS conservation filter

Targets with a functional binding site (FunTFBS) (27):
30174.t000317, 29991.t000003, 29762.t000030, 29844.t000177, 30190.t000559, 29848.t000113, 30138.t000033, 30169.t000238, 29589.t000009, 29607.t000003, 29681.t000038, 29827.t000012, 29986.t000029, 30170.t000172, 29610.t000019, 29797.t000009, 29644.t000001, 27742.t000001, 29912.t000053, 29848.t000046, 30190.t000550, 29950.t000027, 29333.t000042, 30174.t000433, 29738.t000052,
29991.t000040, 30076.t000125

Targets with a motif in a conserved element (94):
27506.t000001, 27524.t000010, 27574.t000013, 27613.t000017, 27647.t000007, 28124.t000015, 28152.t000011, 28180.t000015, 28180.t000017, 28603.t000002, 28623.t000010, 28623.t000013, 28827.t000008, 28833.t000004, 28842.t000052, 29113.t000002, 29188.t000002, 29226.t000003, 29428.t000007, 29585.t000011, 29589.t000046, 29591.t000003, 29598.t000024, 29630.t000040, 29647.t000078,
29647.t000104, 29648.t000083, 29648.t000086, 29680.t000017, 29681.t000029, 29687.t000005, 29691.t000009, 29703.t000054, 29709.t000012, 29709.t000038, 29736.t000110, 29742.t000030, 29751.t000063, 29788.t000008, 29794.t000048, 29801.t000163, 29813.t000074, 29820.t000042, 29822.t000047, 29830.t000032, 29842.t000138, 29844.t000153, 29848.t000013, 29848.t000122, 29848.t000185,
29851.t000113, 29869.t000039, 29883.t000026, 29912.t000011, 29912.t000241, 29912.t000252, 29930.t000025, 29938.t000008, 29948.t000027, 29949.t000001, 29950.t000013, 29950.t000033, 30005.t000048, 30008.t000030, 30014.t000010, 30027.t000042, 30027.t000045, 30075.t000003, 30078.t000070, 30078.t000081, 30078.t000132, 30098.t000030, 30128.t000182, 30128.t000309, 30131.t000196,
30147.t000385, 30169.t000239, 30169.t000292, 30170.t000035, 30170.t000061, 30170.t000143, 30170.t000174, 30170.t000532, 30170.t000573, 30170.t000729, 30170.t000788, 30174.t000524, 30174.t000528, 30190.t000005, 30190.t000159, 30190.t000213, 30190.t000460, 30190.t000542, 30190.t000561
